Carbohydrate metabolism > gluconeogenesis > cytosolic fructose-1,6-bisphosphatase
Triticum aestivum, MapMan bin assignment (PLAZA 5.0)

Identifier: 3.10.3
Parent bin: Carbohydrate metabolism > gluconeogenesis

Genes assigned to this bin (7):
LOC123079870, LOC123062712, LOC123057722, LOC123134859, LOC123182164, LOC123071530, LOC123182160
